Pectin degradation in Gracilibacillus ureilyticus

Class: Glycan metabolism. Proteins placed by automatic annotation (unreviewed entries).

Sub-pathway: 2-dehydro-3-deoxy-D-gluconate from pectin
Step 4 of 5: 5-dehydro-4-deoxy-D-glucuronate isomerase (EC 5.3.1.17). Genes: kduI (SAMN04487944_102249, A0A1H9MZB2)
  5-dehydro-4-deoxy-D-glucuronate = 3-deoxy-D-glycero-2,5-hexodiulosonate [RHEA:23896]
